beta-(1,4)-mannan degradation in Aureococcus anophagefferens
Subsystem of phaeogem Aureococcus anophagefferens, a genome-scale metabolic model of Aureococcus anophagefferens. It holds 4 reactions and 7 genes.

1. 1,4-beta-D-mannan mannanohydrolase
   a β-(1,4)-D-mannan + H2O -> 2 a β-(1,4)-mannan oligosaccharide  (cytosol)
   Genes: EGB08606

2. D-Mannose 6-phosphate 1,6-phosphomutase
   α-D-mannose 1-phosphate <-> D-mannopyranose 6-phosphate  (cytosol)
   Genes: EGB06544

3. D-mannose-6-phosphate aldose-ketose-isomerase
   D-mannopyranose 6-phosphate <-> β-D-fructofuranose 6-phosphate  (cytosol)
   Genes: (EGB07941 and EGB09256) or (EGB08460) or (EGB08936)

4. RXN-15344
   β-1,4-D-mannobiose <-> β-D-mannosyl-(1→4)-D-glucose  (cytosol)
   Genes: EGB03930

Genes: EGB08606, EGB07941, EGB09256, EGB08460, EGB08936, EGB06544, EGB03930